Regulation of PD-L1(CD274) Post-translational modification

Organism: Plasmodium falciparum
Source: Reactome R-PFA-9909615

Inferred computationally, by protein orthology, from the curated human pathway; names of forms and residue numbers follow that pathway's proteins.

Parent pathway: Regulation of PD-L1(CD274) expression
Child pathways:
- GSK3B-mediated proteasomal degradation of PD-L1(CD274)

References, PMID: 29160310, 35132224, 35385574, 30728908, 27572267, 34829931, 30442814, 30118680, 34315872, 33413496, 37554324

Participating genes (sub-pathways included) (36): C6KST3, O77396, PF3D7_0205900, PF3D7_0312300, PF3D7_0319100, PF3D7_0413600, PF3D7_0510800, PF3D7_0629800, PF3D7_0912900, PF3D7_1008400, PF3D7_1017900, PF3D7_1030500, PF3D7_1129200, PF3D7_1130400, PF3D7_1211800, PF3D7_1248900, PF3D7_1306400, PF3D7_1311500, PF3D7_1313000, PF3D7_1367000, PF3D7_1368100, PF3D7_1402300, PF3D7_1414000, PF3D7_1466300, Q7K6A9, Q8I0U7, Q8I261, Q8I6T3, Q8IAR3, Q8IBI3, Q8ID50, Q8IDG2, Q8IDG3, Q8IJT1, Q8IK90, Q8IKC9